Organism: Rattus norvegicus (translated from human by orthology)
Evidence: text mining, prediction, high-throughput screens or automatic expansion of pathway diagrams; not curated as such by hand

Text-mined or predicted regulation:
Lyn (Tyrosine-protein kinase Lyn) acts on [this gene product] [NetworKIN; PMID 17570479]
E2f4 regulates transcription of [this gene product] [HTRIdb, PAZAR, DoRothEA confidence D; PMID 17531812]
Transcription factors without a cited paper, each regulates transcription of [this gene product]: A0A8I5ZMQ8, A6IHU9, Ets1, Fos, Foxa1, Gata2, Gata3, Mitf, Runx1, Tfap2c [PAZAR, DoRothEA confidence D]; E2f6, Max [ENCODE-proximal]; F7EYG9, Snapc4 [ReMap, DoRothEA confidence D]; Foxp1 [ARACNe-GTEx, PAZAR, DoRothEA confidence D]

Target: Tbc1d15
Identifier: F7EZ89